1,4-dihydroxy-2-naphthoate biosynthesis in Deinococcus detaillensis

Class: Quinol/quinone metabolism. Proteins placed by automatic annotation (unreviewed entries).

Other members. Genes: menC (FNU79_08300, A0A553V142), menC (FNU79_03505, A0A553V512)
